One subsystem of EMBL GEMs Nitrosospira lacus APG3, a genome-scale metabolic model of Nitrosospira lacus APG3: 3 reactions and 2 genes.
The model file names no subsystems; reactions are grouped by the subsystem or pathway that their identifiers have in BiGG, VMH, KEGG or MetaCyc, so a group may be only a fragment of its pathway.

reaction | equation | compartment | EC | gene rule | PMID
Histidinol phosphate transaminase | L-Glutamate + 3-(Imidazol-4-yl)-2-oxopropyl phosphate => 2-Oxoglutarate + H+ + L-Histidinol phosphate | cytosol | 2.6.1.9 | WP_004179781.1 | -
L methionine S oxide reductase  trdrd | Reduced thioredoxin + L Methionine S oxide => H2O + L-Methionine + Oxidized thioredoxin | cytosol | 1.8.4.13, 1.8.4.14 | WP_004177569.1 | -
L methionine S oxide reductase  H2O2 | Hydrogen peroxide + L-Methionine => H2O + L Methionine S oxide | cytosol | - | WP_004177569.1 | -

Genes: WP_004179781.1, WP_004177569.1

Subsystem: Amino acids and related molecules